Purine and Pyrimidine Biosynthesis in Geotoga petraea WG14
Subsystem of EMBL GEMs Geotoga petraea WG14, a genome-scale metabolic model of Geotoga petraea WG14. It holds 20 reactions and 20 genes.
The model file names no subsystems; reactions are grouped by the subsystem or pathway that their identifiers have in BiGG, VMH, KEGG or MetaCyc, so a group may be only a fragment of its pathway.

1. Adenylosuccinate synthase, EC 6.3.4.4
   L-Aspartate + GTP + IMP -> N6-(1,2-Dicarboxyethyl)-AMP + GDP + 2 H+ + Phosphate  (cytosol)
   Genes: WP_091402173.1

2. Adenylsuccinate lyase, EC 4.3.2.2
   N6-(1,2-Dicarboxyethyl)-AMP <-> AMP + Fumarate  (cytosol)
   Genes: WP_091402171.1

3. Adenylosuccinate lyase, EC 4.3.2.2
   (S)-2-[5-Amino-1-(5-phospho-D-ribosyl)imidazole-4-carboxamido]succinate <-> 5-Amino-1-(5-Phospho-D-ribosyl)imidazole-4-carboxamide + Fumarate  (cytosol)
   Genes: WP_091402171.1

4. Phosphoribosylaminoimidazolecarboxamide formyltransferase, EC 2.1.2.3
   10-Formyltetrahydrofolate + 5-Amino-1-(5-Phospho-D-ribosyl)imidazole-4-carboxamide <-> 5-Formamido-1-(5-phospho-D-ribosyl)imidazole-4-carboxamide + 5,6,7,8-Tetrahydrofolate  (cytosol)
   Genes: WP_091403458.1 or WP_091404746.1

5. IMP cyclohydrolase, EC 3.5.4.10
   H2O + IMP <-> 5-Formamido-1-(5-phospho-D-ribosyl)imidazole-4-carboxamide  (cytosol)
   Genes: WP_091404746.1

6. Phosphoribosylglycinamide formyltransferase, EC 2.1.2.2
   10-Formyltetrahydrofolate + N1-(5-Phospho-D-ribosyl)glycinamide <-> N2-Formyl-N1-(5-phospho-D-ribosyl)glycinamide + H+ + 5,6,7,8-Tetrahydrofolate  (cytosol)
   Genes: WP_091405502.1

7. Phosphoribosylformylglycinamidine synthase, EC 6.3.5.3
   ATP + N2-Formyl-N1-(5-phospho-D-ribosyl)glycinamide + L-Glutamine + H2O -> ADP + 2-(Formamido)-N1-(5-phospho-D-ribosyl)acetamidine + L-Glutamate + H+ + Phosphate  (cytosol)
   Genes: WP_091405494.1 or WP_091405498.1

8. Phosphoribosylaminoimidazole synthase, EC 6.3.3.1
   ATP + 2-(Formamido)-N1-(5-phospho-D-ribosyl)acetamidine -> ADP + 5-amino-1-(5-phospho-D-ribosyl)imidazole + 2 H+ + Phosphate  (cytosol)
   Genes: WP_091405415.1

9. Aspartate carbamoyltransferase, EC 2.1.3.2
   L-Aspartate + Carbamoyl phosphate -> N-Carbamoyl-L-aspartate + H+ + Phosphate  (cytosol)
   Genes: WP_091405161.1

10. Dihydroorotase, EC 3.5.2.3
   (S)-Dihydroorotate + H2O <-> N-Carbamoyl-L-aspartate + H+  (cytosol)
   Genes: WP_091405164.1

11. CTP synthase (glutamine), EC 6.3.4.2
   ATP + L-Glutamine + H2O + UTP -> ADP + CTP + L-Glutamate + 2 H+ + Phosphate  (cytosol)
   Genes: WP_091404471.1

12. Dihydroorotic acid (menaquinone-8)
   (S)-Dihydroorotate + Menaquinone 8 -> Menaquinol 8 + Orotate  (cytosol)

13. Orotate phosphoribosyltransferase, EC 2.4.2.10
   Orotidine 5'-phosphate + Diphosphate <-> Orotate + 5-Phospho-alpha-D-ribose 1-diphosphate  (cytosol)
   Genes: WP_091405175.1

14. Glutamine phosphoribosyldiphosphate amidotransferase, EC 2.4.2.14
   L-Glutamine + H2O + 5-Phospho-alpha-D-ribose 1-diphosphate -> L-Glutamate + Diphosphate + 5-Phospho-beta-D-ribosylamine  (cytosol)
   Genes: WP_091405412.1

15. Phosphoribosylglycinamide synthase, EC 6.3.4.13
   ATP + Glycine + 5-Phospho-beta-D-ribosylamine <-> ADP + N1-(5-Phospho-D-ribosyl)glycinamide + H+ + Phosphate  (cytosol)
   Genes: WP_091404750.1

16. Dihydoorotic acid dehydrogenase  irreversible, EC 1.3.99.11
   (S)-Dihydroorotate + O2 -> Hydrogen peroxide + Orotate  (cytosol)

17. IMP dehydrogenase, EC 1.1.1.205
   H2O + IMP + Nicotinamide adenine dinucleotide -> H+ + Nicotinamide adenine dinucleotide - reduced + Xanthosine 5'-phosphate  (cytosol)
   Genes: WP_091403954.1 or WP_091405015.1

18. GMP synthase, EC 6.3.5.2
   ATP + L-Glutamine + H2O + Xanthosine 5'-phosphate -> AMP + L-Glutamate + GMP + 2 H+ + Diphosphate  (cytosol)
   Genes: WP_091402657.1 or WP_091405777.1

19. Orotidine-5'-phosphate decarboxylase, EC 4.1.1.23
   H+ + Orotidine 5'-phosphate -> CO2 + UMP  (cytosol)
   Genes: WP_091405172.1

20. Phosphoribosylaminoimidazolesuccinocarboxamide synthase, EC 6.3.2.6
   5-amino-1-(5-phospho-D-ribosyl)imidazole-4-carboxylate + L-Aspartate + ATP -> (S)-2-[5-Amino-1-(5-phospho-D-ribosyl)imidazole-4-carboxamido]succinate + ADP + H+ + Phosphate  (cytosol)
   Genes: WP_091405407.1